Lipid metabolism > fatty acid biosynthesis > citrate shuttle > cytosolic NADP-dependent malic enzyme
Miscanthus sinensis, MapMan bin assignment (PLAZA 5.0)

Identifier: 5.1.1.4
Parent bin: Lipid metabolism > fatty acid biosynthesis > citrate shuttle

Genes assigned to this bin (12):
- Misin04G147800
- Misin05G037500
- Misin05G037600
- Misin05G251700
- Misin05G273100
- Misin06G026800
- Misin06G032000
- Misin06G234900
- Misin06G253000
- Misin16G080600
- Misin17G084000
- MisinT236000
